One subsystem of ccrgem Chondrus 1.3, a genome-scale metabolic model of Chondrus crispus: 6 reactions and 17 genes.

- dUMP + a 5,10-methylene-tetrahydrofolate -> a 7,8-dihydrofolate + dTMP in the cytosol. 5,10-Methylenetetrahydrofolate:dUMP C-methyltransferase, encoded by CHC_T00010030001_1.
- dTMP + ATP -> ADP + dTDP in the cytosol. ATP:dTMP phosphotransferase, encoded by CHC_T00002059001_1.
- dTDP + ATP -> ADP + dTTP in the cytosol. nucleoside-diphosphate kinase, encoded by (CHC_T00009258001_1) or (CHC_T00009233001_1) or (CHC_T00009258001) or (CHC_T00009233001).
- H2O + CTP -> H+ + CDP + phosphate in the cytosol. CTP diphosphohydrolase, encoded by (CHC_T00006198001_1) or (CHC_T00000060001_1) or (CHC_T00007176001_1) or (CHC_T00010157001_1) or (CHC_T00004941001_1) or (CHC_T00005746001_1) or (CHC_T00001236001_1).
- a reduced thioredoxin + CDP -> H2O + an oxidized thioredoxin + dCDP in the cytosol. ribonucleoside-diphosphate reductase alpha chain, encoded by (CHC_T00008926001_1) or (CHC_T00008864001_1) or (CHC_T00008864001) or (CHC_T00008926001).
- dCDP + ATP -> dCTP + ADP in the cytosol. nucleoside-diphosphate kinase, encoded by (CHC_T00009258001_1) or (CHC_T00009233001_1) or (CHC_T00009258001) or (CHC_T00009233001).

Genes: CHC_T00010030001_1, CHC_T00009258001_1, CHC_T00009233001_1, CHC_T00009258001, CHC_T00009233001, CHC_T00006198001_1, CHC_T00000060001_1, CHC_T00007176001_1, CHC_T00010157001_1, CHC_T00004941001_1, CHC_T00005746001_1, CHC_T00001236001_1, CHC_T00002059001_1, CHC_T00008926001_1, CHC_T00008864001_1, CHC_T00008864001, CHC_T00008926001

Subsystem: pyrimidine deoxyribonucleotides de novo biosynthesis IV